Pathway: Lysosome - Chitinophaga pollutisoli
KEGG pathway cpol04142
Organism: Chitinophaga pollutisoli (Prokaryotes > Bacteria > Bacteroidota > Chitinophaga)
Derived from the reference map by orthology, which does not show that the pathway is active here.
Only part of this genome's gene assignments is listed here.
Class: Cellular Processes > Transport and catabolism

Lysosomes are membrane-delimited organelles in animal cells serving as the cell's main digestive compartment to which all sorts of macromolecules are delivered for degradation. They contain more than 40 hydrolases in an acidic environment (pH of about 5). After synthesis in the ER, lysosomal enzymes are decorated with mannose-6-phosphate residues, which are recognized by mannose-6-phosphate receptors in the trans-Golgi network. They are packaged into clathrin-coated vesicles and are transported to late endosomes. Substances for digestion are acquired by the lysosomes via a series of processes including endocytosis, phagocytosis, and autophagy.

## Genes
- WJU16_08340: sialidase family protein [K01186; EC 3.2.1.18]
- WJU16_09280: family 20 glycosylhydrolase [K12373; EC 3.2.1.52]
